Organism: Microscilla marina ATCC 23134. Proteins placed by automatic annotation (unreviewed entries).

Sub-pathway: protoheme from protoporphyrin-IX
Step 1 of 1: protoporphyrin ferrochelatase (EC 4.98.1.1); coproporphyrin ferrochelatase (EC 4.99.1.9). Genes: hemH (M23134_00210, A1ZL88)
  heme b + 2 H(+) = protoporphyrin IX + Fe(2+) [RHEA:22584]
  Fe-coproporphyrin III + 2 H(+) = coproporphyrin III + Fe(2+) [RHEA:49572]

Not placed at a step:
Member: coproporphyrinogen III oxidase (coproporphyrin-forming) (EC 1.3.3.15). Genes: M23134_01625 (A1ZTP2)
  coproporphyrinogen III + 3 O2 = coproporphyrin III + 3 H2O2 [RHEA:43436]

Pathway: protoheme biosynthesis (porphyrin-containing compound metabolism) in Microscilla marina ATCC 23134.
